A KEGG organism pathway
Organism: Vigna unguiculata (cowpea) (Eukaryotes > Plants > Eudicots > Pea family)
Projected from a reference pathway through KEGG orthologs, so not all of it need apply to this organism.

Reactions:
* 1-Phosphatidyl-D-myo-inositol => (GlcNAc)1 (Ino-P)1. UDP-N-acetyl-D-glucosamine + 1-Phosphatidyl-D-myo-inositol <=> UDP + G00143 (R05916, EC 2.4.1.198). Catalysed by phosphatidylinositol N-acetylglucosaminyltransferase subunit A: 114177563; phosphatidylinositol N-acetylglucosaminyltransferase subunit C: SETH1 (114168519).

Other genes on the map:
* SETH2 (114185750): phosphatidylinositol N-acetylglucosaminyltransferase subunit

The pathway described above: Glycosylphosphatidylinositol (GPI)-anchor biosynthesis - Vigna unguiculata (cowpea)
KEGG pathway vun00563
Class: Metabolism > Glycan biosynthesis and metabolism

Cell surface proteins can be attached to the cell membrane via the glycolipid structure called glycosylphosphatidylinositol (GPI) anchor. Hundreds of GPI-anchored proteins have been identified in many eukaryotes ranging from protozoa and fungi to mammals. All protein-linked GPI anchors share a common core structure, characterized by the substructure Man (a1-4) GlcN (a1-6) myo-inositol-1P-lipid. Biosynthesis of GPI anchors proceeds in three stages: (i) preassembly of a GPI precursor in the ER membrane, (ii) attachment of the GPI to the C-terminus of a newly synthesized protein in the lumen of the ER, and (iii) lipid remodeling and/or carbohydrate side-chain modifications in the ER and the Golgi. Defects of GPI anchor biosynthesis gene result in a genetic disorder, paroxysmal nocturnal hemoglobinuria.

Modules complete in this genome:
* GPI-anchor biosynthesis, core oligosaccharide (M00065)
